Organism: Magnolia biondii
Source: MapMan bin assignment (PLAZA 5.0)

Genes assigned to this bin (2):
- MBI03_g21085_MAGBIO
- MBI06_g17071_MAGBIO

MapMan bin: Protein homeostasis > protein quality control > smallHsp holdase chaperone activities > class-ER protein
Identifier: 19.1.8.12
Parent bin: Protein homeostasis > protein quality control > smallHsp holdase chaperone activities
